L-glutamine biosynthesis I

Organism: Calotropis gigantea
Source: CgiganteaCyc enzyme list, placed on PMN pathways by enzyme name (computationally predicted pathway/genome database)

Identifier: GLNSYN-PWY
Synonyms: L-glutamine - L-glutamate pathway
Pathway class: Ammonia Assimilation; L-glutamine Biosynthesis
Part of: ammonia assimilation cycle I
Linked pathways: L-glutamate -> L-glutamate Biosynthesis
Evidence in the reference record: experimental

Summary (from the reference record of this pathway):
In addition to be a building block for protein synthesis, glutamine, along with glutamate, asparagine, and aspartate are used to transport nitrogen through out the plant, and they represent 70% total free amino acids in Arabidopsis. Nitrogen is first assimilated from the soil into glutamine and glutamate via glutamine synthetase and glutamate synthase, and later into aspartate and asparagine via aspartate aminotransferase and asparagine synthetase. Plants have two types of glutamine synthetase isoenzymes: one located in the cytosol (GS1) and the other in the chloroplast (GS2). The Arabidopsis GS1 is encoded by a small family of five genes, whereas GS2 is encoded by a single gene. GS1 is the major form of glutamine synthetase detected in the root. In leaves, both GS1 and GS2 are abundant. GS1 is induced by sucrose. GS2 is induced by light (indeed phytochrome) and sucrose. The sucrose-inductions of GS1 and GS2 are at both mRNA and enzyme activity levels. In contrast, amino acids (aspartate, asparagine, glutamate and glutamine) were shown to have an antagonistic effect on the sucrose-induction of GS1 and GS2. Thus, the metabolic regulation of GS1 and GS2 in plant is controlled by the relative ratio of carbon versus nitrogen[PMID 10482686].

Steps:
1. ammonium + L-glutamate + ATP => H+ + L-glutamine + ADP + phosphate (EC 6.3.1.2; GLUTAMINESYN-RXN)
   enzyme: glutamine synthetase, encoded by CAL_G000072, CAL_G016400, CAL_G005032, CAL_G009731

Genes (4): CAL_G000072, CAL_G016400, CAL_G005032, CAL_G009731
